Pathway: Efferocytosis - Streptomyces liliifuscus
KEGG pathway slf04148
Organism: Streptomyces liliifuscus (Prokaryotes > Bacteria > Actinomycetota > Streptomyces)
Genes are placed on KEGG's reference pathway by orthology. The organism may not use every step.
Class: Cellular Processes > Transport and catabolism

Genes
* JEQ17_10435: arginase family protein [K01476; EC 3.5.3.1]
* JEQ17_42515: type III PLP-dependent enzyme [K01581; EC 4.1.1.17]
